One subsystem of EMBL GEMs Oceanospirillum linum ATCC 11336, a genome-scale metabolic model of Oceanospirillum linum ATCC 11336: 129 reactions and 122 genes.
The model file names no subsystems; reactions are grouped by the subsystem or pathway that their identifiers have in BiGG, VMH, KEGG or MetaCyc, so a group may be only a fragment of its pathway.

- 4-amino-4-deoxychorismate -> 4-Aminobenzoate + H+ + Pyruvate in the cytosol. 4-aminobenzoate synthase (EC 4.1.3.38), encoded by WP_077242677.1 or WP_077243347.1.
- 4-Aminobenzoate + 6-hydroxymethyl-dihydropterin pyrophosphate -> Dihydropteroate + Diphosphate in the cytosol. Dihydropteroate synthase (EC 2.5.1.15), encoded by WP_078320572.1.
- ATP + Dihydropteroate + L-Glutamate -> ADP + 7,8-Dihydrofolate + H+ + Phosphate in the cytosol. Dihydrofolate synthase (EC 6.3.2.17), encoded by WP_077242728.1.
- 7,8-Dihydrofolate + H+ + NADPH <-> NADP+ + 5,6,7,8-Tetrahydrofolate in the cytosol. Dihydrofolate reductase (EC 1.5.1.3), encoded by WP_078319418.1 or WP_078319772.1.
- Glyceraldehyde 3-phosphate + H+ + Pyruvate -> CO2 + 1-deoxy-D-xylulose 5-phosphate in the cytosol. 1-deoxy-D-xylulose 5-phosphate synthase (EC 2.2.1.7), encoded by WP_078319608.1.
- 1-deoxy-D-xylulose 5-phosphate + H+ + NADPH -> 2-C-methyl-D-erythritol 4-phosphate + NADP+ in the cytosol. 1-deoxy-D-xylulose reductoisomerase (EC 1.1.1.267), encoded by WP_077243079.1.
- 2-C-methyl-D-erythritol 4-phosphate + CTP + H+ -> 4-(cytidine 5'-diphospho)-2-C-methyl-D-erythritol + Diphosphate in the cytosol. 2-C-methyl-D-erythritol 4-phosphate cytidylyltransferase (EC 2.7.7.60), encoded by WP_077243377.1.
- 4-(cytidine 5'-diphospho)-2-C-methyl-D-erythritol + ATP -> 2-phospho-4-(cytidine 5'-diphospho)-2-C-methyl-D-erythritol + ADP + H+ in the cytosol. 4-(cytidine 5'-diphospho)-2-C-methyl-D-erythritol kinase (EC 2.7.1.148), encoded by WP_078320265.1.
- 2-phospho-4-(cytidine 5'-diphospho)-2-C-methyl-D-erythritol -> 2-C-methyl-D-erythritol 2,4-cyclodiphosphate + CMP in the cytosol. 2-C-methyl-D-erythritol 2,4-cyclodiphosphate synthase (EC 4.6.1.12), encoded by WP_077243065.1.
- 1-deoxy-D-xylulose 5-phosphate + NAD+ + O-Phospho-4-hydroxy-L-threonine -> CO2 + H+ + 2 H2O + NADH + Pyridoxine 5'-phosphate + Phosphate in the cytosol. Pyridoxine 5'-phosphate synthase, encoded by WP_077242808.1 and WP_077242913.1.
- O2 + Pyridoxine 5'-phosphate -> Hydrogen peroxide + Pyridoxal 5'-phosphate in the cytosol. Pyridoxine 5'-phosphate oxidase (EC 1.4.3.5), encoded by WP_078319957.1 or WP_078320218.1.
- D-Alanine + Pyridoxal 5'-phosphate -> Pyridoxamine 5'-phosphate + Pyruvate in the cytosol. D-alanine transaminase, encoded by WP_078320861.1.
- H2O + Pyridoxamine 5'-phosphate -> Phosphate + Pyridoxamine in the cytosol. Hypothetical enyme (EC 3.1.3.74), no gene assigned.
- H2O + O2 + Pyridoxamine 5'-phosphate -> Hydrogen peroxide + Ammonium + Pyridoxal 5'-phosphate in the cytosol. Pyridoxamine 5'-phosphate oxidase (EC 1.4.3.5), encoded by WP_078319957.1 or WP_078320218.1.
- L-Alanine + Pyridoxal 5'-phosphate -> Pyridoxamine 5'-phosphate + Pyruvate in the cytosol. Alanine transaminase, encoded by WP_078320861.1.
- ATP + L-Cysteine + 1-deoxy-D-xylulose 5-phosphate + L-Tyrosine -> 4-Methyl-5-(2-phosphoethyl)-thiazole + L-Alanine + AMP + CO2 + H+ + H2O + Diphosphate + 4-Hydroxy-benzyl alcohol in the cytosol. Thiazole phosphate synthesis, encoded by WP_078319486.1 or WP_078320868.1.
- 2-Methyl-4-amino-5-hydroxymethylpyrimidine diphosphate + 4-Methyl-5-(2-phosphoethyl)-thiazole + H+ -> Diphosphate + Thiamin monophosphate in the cytosol. Thiamine-phosphate diphosphorylase (EC 2.5.1.3), encoded by WP_078320599.1.
- ATP + Thiamin monophosphate -> ADP + Thiamine diphosphate in the cytosol. Thiamine-phosphate kinase (EC 2.7.4.16), encoded by WP_078320868.1.
- H2O + Thiamine diphosphate -> H+ + Phosphate + Thiamin monophosphate in the cytosol. Thiamin pyrophosphatase (EC 3.6.1.15), encoded by WP_078319174.1 or WP_078319444.1.
- ATP + Dehydroglycine + 1-deoxy-D-xylulose 5-phosphate + H+ + IscS with bound sulfur + NADPH -> 4-Methyl-5-(2-phosphoethyl)-thiazole + AMP + CO2 + 2 H2O + IscS sulfur acceptor protein + NADP+ + Diphosphate in the cytosol. Thiazole phosphate synthesis, no gene assigned.
- L-Cysteine + IscS sulfur acceptor protein -> L-Alanine + IscS with bound sulfur in the cytosol. ISC Cysteine desulfuration, encoded by WP_077243126.1.
- IscS with bound sulfur + MoaD Protein with bound AMP + NADH -> AMP + IscS sulfur acceptor protein + MoaD Protein with thiocarboxylate + NAD+ in the cytosol. MoaD sulfuration (nadh, assumed), no gene assigned.
- Cyclic pyranopterin monophosphate + Cu2+ + 2 MoaD Protein with thiocarboxylate -> 5 H+ + 2 MoaD Protein with carboxylate + Molybdopterin in the cytosol. Molybdopterin synthase, no gene assigned.
- ATP + H+ + MoaD Protein with carboxylate -> MoaD Protein with bound AMP + Diphosphate in the cytosol. Molybdopterin synthase sulfurylase, encoded by WP_078320273.1.
- ATP + H+ + Molybdopterin -> Adenylated molybdopterin + Diphosphate in the cytosol. Molybdopterin adenylyltransferase (EC 2.7.7.75), encoded by WP_078319060.1.
- Molybdenum cofactor + Adenylated molybdopterin -> AMP + Bis-molybdenum cofactor + Cu2+ in the cytosol. Bis-molybdenum cofactor synthase, encoded by WP_078319011.1.
- Bis-molybdenum cofactor + GTP + H+ -> Bis-molybdopterin mono-guanine dinucleotide + Diphosphate in the cytosol. Bis-molybdopterin guanine dinucleotide synthase (single GDP), encoded by WP_078319012.1 or WP_078319030.1 or (WP_078319012.1 and WP_078319291.1).
- Bis-molybdopterin mono-guanine dinucleotide + GTP + H+ -> Bis-molybdopterin guanine dinucleotide + Diphosphate in the cytosol. Bis-molybdopterin guanine dinucleotide synthase, encoded by WP_078319012.1 or WP_078319030.1 or (WP_078319012.1 and WP_078319291.1).
- 2 H+ + Molybdate + Adenylated molybdopterin -> AMP + Cu2+ + H2O + Molybdenum cofactor in the cytosol. Molybdenum cofactor synthase, encoded by WP_078319011.1.
- 2-Demethylmenaquinone 8 + S-Adenosyl-L-methionine -> S-Adenosyl-L-homocysteine + H+ + Menaquinone 8 in the cytosol. S-adenosylmethione:2-demethylmenaquinone methyltransferase, encoded by WP_078318825.1 or WP_078320707.1.
- 5-amino-1-(5-phospho-D-ribosyl)imidazole + H2O + NAD+ -> 4-Amino-2-methyl-5-phosphomethylpyrimidine + 2 Formate + 3 H+ + NADH in the cytosol. 4-amino-2-methyl-5-phosphomethylpyrimidine synthetase, encoded by WP_078319661.1.
- 4-Amino-2-methyl-5-phosphomethylpyrimidine + ATP -> 2-Methyl-4-amino-5-hydroxymethylpyrimidine diphosphate + ADP in the cytosol. Phosphomethylpyrimidine kinase (EC 2.7.4.7), encoded by WP_078320599.1 or WP_078320600.1.
- 2-Methyl-4-amino-5-hydroxymethylpyrimidine diphosphate + H2O -> 4-Amino-2-methyl-5-phosphomethylpyrimidine + H+ + Phosphate in the cytosol. 2-Methyl-4-amino-5-hydroxymethylpyrimidine diphosphatase, encoded by WP_078319174.1 or WP_078319444.1.
- L-Aspartate + H+ -> Beta-Alanine + CO2 in the cytosol. Aspartate 1-decarboxylase (EC 4.1.1.15), encoded by WP_078320584.1.
- Beta-Alanine + ATP + (R)-Pantoate -> AMP + H+ + (R)-Pantothenate + Diphosphate in the cytosol. Pantothenate synthase (EC 6.3.2.1), encoded by WP_078320585.1.
- ATP + (R)-Pantothenate -> D-4'-Phosphopantothenate + ADP + H+ in the cytosol. Pantothenate kinase (EC 2.7.1.33), encoded by WP_078320615.1.
- D-4'-Phosphopantothenate + CTP + L-Cysteine -> N-((R)-4-Phosphopantothenoyl)-L-cysteine + CMP + H+ + Diphosphate in the cytosol. Phosphopantothenate-cysteine ligase (EC 6.3.2.5), encoded by WP_078320523.1.
- N-((R)-4-Phosphopantothenoyl)-L-cysteine + H+ -> CO2 + Pantetheine 4'-phosphate in the cytosol. Phosphopantothenoylcysteine decarboxylase (EC 4.1.1.36), encoded by WP_078320523.1.
- ATP + H+ + Pantetheine 4'-phosphate -> Dephospho-CoA + Diphosphate in the cytosol. Pantetheine-phosphate adenylyltransferase (EC 2.7.7.3), encoded by WP_078320535.1.
- ATP + Dephospho-CoA -> ADP + CoA + H+ in the cytosol. Dephospho-CoA kinase (EC 2.7.1.24), encoded by WP_077242849.1.
- L-Aspartate + O2 -> H+ + Hydrogen peroxide + Iminoaspartate in the cytosol. L-aspartate oxidase (EC 1.4.3.16), encoded by WP_077242819.1.
- Dihydroxyacetone phosphate + Iminoaspartate -> 2 H2O + Phosphate + Quinolinate in the cytosol. Quinolinate synthase (EC 2.5.1.72), encoded by WP_077242962.1.
- 2 H+ + 5-Phospho-alpha-D-ribose 1-diphosphate + Quinolinate -> CO2 + Nicotinate D-ribonucleotide + Diphosphate in the cytosol. Nicotinate-nucleotide diphosphorylase (carboxylating) (EC 2.4.2.19), encoded by WP_078319757.1.
- L-Cysteine + Dethiobiotin -> L-Alanine + Biotin + 2 H+ in the cytosol. Biotin synthase (ala-L producing), encoded by WP_077243361.1.
- Dethiobiotin + 2 Sulfur <-> Biotin + Hydrogen sulfide in the cytosol. Biotin synthase (EC 2.8.1.6), no gene assigned.
- S-Adenosyl-L-methionine + Dethiobiotin + Sulfur -> Biotin + 5'-Deoxyadenosine + H+ + L-Methionine in the cytosol. Biotin synthase (EC 2.8.1.6), encoded by WP_077243361.1.
- 5'-Deoxyadenosine + H2O -> 5'-deoxyribose + Adenine in the cytosol. 5'-deoxyadenosine nuclosidase, no gene assigned.
- ATP + Cobinamide + H+ <-> Adenosyl cobinamide + Inorganic triphosphate in the cytosol. Cobinamide adenyltransferase (EC 2.5.1.17), encoded by WP_078319186.1.
- ATP + Cob(I)alamin + H+ <-> Adenosylcobalamin + Inorganic triphosphate in the cytosol. Cob(I)alamin adenosyltransferase (EC 2.5.1.17), encoded by WP_078319186.1.
- ATP + Cobinamide + H2O -> Adenosyl cobinamide + Phosphate + Diphosphate in the cytosol. Cobinamide adenyltransferase, encoded by WP_078319186.1.
- ATP + Cob(I)alamin + H2O -> Adenosylcobalamin + Phosphate + Diphosphate in the cytosol. Cob(I)alamin adenosyltransferase (EC 2.5.1.17), encoded by WP_078319186.1.
- Chorismate -> 4-Hydroxybenzoate + Pyruvate in the cytosol. Chorismate pyruvate lyase (EC 4.1.3.40), encoded by WP_078319699.1.
- 4-Hydroxybenzoate + All-trans-Octaprenyl diphosphate -> 3-Octaprenyl-4-hydroxybenzoate + Diphosphate in the cytosol. Hydroxybenzoate octaprenyltransferase (EC 2.5.1.39), encoded by WP_078319700.1.
- 3-Octaprenyl-4-hydroxybenzoate + H+ -> 2-Octaprenylphenol + CO2 in the cytosol. Octaprenyl-hydroxybenzoate decarboxylase (EC 4.1.1.98), encoded by WP_078319468.1.
- 2-Octaprenylphenol + 0.5 O2 -> 2-Octaprenyl-6-hydroxyphenol in the cytosol. 2-Octaprenylphenol hydroxylase, encoded by WP_078320709.1.
- GTP + H2O -> Cyclic pyranopterin monophosphate + Diphosphate in the cytosol. Cyclic pyranopterin monophosphate synthase (EC 4.1.99.18), encoded by WP_078319008.1 and WP_078319010.1.
- D-Ribulose 5-phosphate -> 3,4-dihydroxy-2-butanone 4-phosphate + Formate + H+ in the cytosol. 3,4-Dihydroxy-2-butanone-4-phosphate synthase (EC 4.1.99.12), encoded by WP_078320444.1 or WP_078320865.1.
- 4-(1-D-Ribitylamino)-5-aminouracil + 3,4-dihydroxy-2-butanone 4-phosphate -> 6,7-Dimethyl-8-(1-D-ribityl)lumazine + 2 H2O + Phosphate in the cytosol. Riboflavin synthase (EC 2.5.1.78), encoded by WP_078320442.1 or WP_078320866.1.
- 2 6,7-Dimethyl-8-(1-D-ribityl)lumazine -> 4-(1-D-Ribitylamino)-5-aminouracil + Riboflavin in the cytosol. Riboflavin synthase (EC 2.5.1.9), encoded by WP_078320864.1.
- H+ + NADPH + Riboflavin -> NADP+ + Reduced riboflavin in the cytosol. Flavin reductase (EC 1.5.1.41), encoded by WP_078319467.1 or WP_078320166.1.
- H+ + NADH + Riboflavin -> NAD+ + Reduced riboflavin in the cytosol. Flavin reductase (NAD) (EC 1.5.1.41), encoded by WP_078319467.1 or WP_078320166.1.
- ATP + Riboflavin -> ADP + FMN + H+ in the cytosol. Riboflavin kinase (EC 2.7.1.26), encoded by WP_078319495.1.
- ATP + FMN + H+ -> FAD + Diphosphate in the cytosol. FMN adenylyltransferase (EC 2.7.7.2), encoded by WP_078319495.1.
- FMN + H+ + NADH -> Reduced FMN + NAD+ in the cytosol. FMN reductase (EC 1.5.1.42), encoded by WP_078319467.1 or WP_078320184.1.
- H+ + 1-hydroxy-2-methyl-2-(E)-butenyl 4-diphosphate + NADH -> Dimethylallyl diphosphate + H2O + NAD+ in the cytosol. 1-hydroxy-2-methyl-2-(E)-butenyl 4-diphosphate reductase (dmpp) (EC 1.17.1.2), encoded by WP_077242835.1.
- Dimethylallyl diphosphate + Isopentenyl diphosphate -> Geranyl diphosphate + Diphosphate in the cytosol. Dimethylallyltranstransferase (EC 2.5.1.1), encoded by WP_078319458.1 or WP_078319781.1.
- Geranyl diphosphate + Isopentenyl diphosphate -> Farnesyl diphosphate + Diphosphate in the cytosol. Geranyltranstransferase (EC 2.5.1.10), encoded by WP_078319458.1 or WP_078319781.1.
- Farnesyl diphosphate + 5 Isopentenyl diphosphate -> All-trans-Octaprenyl diphosphate + 5 Diphosphate in the cytosol. Octaprenyl pyrophosphate synthase (EC 2.5.1.90), encoded by WP_078319502.1.
- 1,4-Dihydroxy-2-naphthoate + H+ + All-trans-Octaprenyl diphosphate -> 2-Demethylmenaquinol 8 + CO2 + Diphosphate in the cytosol. 1,4-dihydroxy-2-naphthoate octaprenyltransferase (EC 2.5.1.74), encoded by WP_077242777.1.
- 2-Demethylmenaquinol 8 + S-Adenosyl-L-methionine -> S-Adenosyl-L-homocysteine + H+ + Menaquinol 8 in the cytosol. S-adenosylmethione:2-demthylmenaquinole methyltransferase (menaquinone 8) (EC 2.1.1.163), encoded by WP_078320707.1.
- Farnesyl diphosphate + 8 Isopentenyl diphosphate -> 8 Diphosphate + Undecaprenyl diphosphate in the cytosol. Undecaprenyl diphosphate synthase (EC 2.5.1, 2.5.1.31, 2.5.1.), encoded by WP_077243081.1.
- D-Erythrose 4-phosphate + H2O + NAD+ <-> 4-Phospho-D-erythronate + 2 H+ + NADH in the cytosol. Erythrose 4-phosphate dehydrogenase (EC 1.2.1.72), encoded by WP_078320665.1.
- 4-Phospho-D-erythronate + NAD+ <-> H+ + NADH + 2-Oxo-3-hydroxy-4-phosphobutanoate in the cytosol. Erythronate 4-phosphate (4per) dehydrogenase (EC 1.1.1.290), encoded by WP_078320126.1.
- L-Glutamate + 2-Oxo-3-hydroxy-4-phosphobutanoate <-> 2-Oxoglutarate + O-Phospho-4-hydroxy-L-threonine in the cytosol. O-Phospho-4-hydroxy-L-threonine:2-oxoglutarate aminotransferase (EC 2.6.1.52), no gene assigned.
- H2O + O-Phospho-4-hydroxy-L-threonine -> 4-Hydroxy-L-threonine + Phosphate in the cytosol. 4-Hydroxy-L-threonine synthase (EC 4.2.3.1), encoded by WP_077243218.1.
- FAD + H+ + NADH -> FADH2 + NAD+ in the cytosol. FAD reductase (EC 1.5.1.45), encoded by WP_078319467.1.
- FADH2 + 2 Fe3+ -> FAD + 2 Fe2+ + 2 H+ in the cytosol. Fe(III) reduction, encoded by WP_078319467.1.
- Fe2+ + Protoporphyrin -> 2 H+ + Protoheme in the cytosol. Ferrochelatase (EC 4.99.1.1), encoded by WP_077243057.1.
- ATP + FADH2 + 2 Fe2+ + H2O + SufBCD with bound [2Fe-2S] cluster + 2 SufSE with bound sulfur -> ADP + FAD + 7 H+ + Phosphate + SufBCD with two bound [2Fe-2S] clusters + 2 SufSE sulfur acceptor complex in the cytosol. SUF [2Fe-2S] Synthesis II, no gene assigned.
- FADH2 + 2 H+ + SufBCD with two bound [2Fe-2S] clusters -> FAD + SufBCD with bound [4Fe-4S] cluster in the cytosol. SUF [4Fe-4S] Reduction, encoded by WP_077243188.1 and WP_077243189.1 and WP_077243190.1.
- 4 H+ + SufBCD with bound [4Fe-4S] cluster -> [4Fe-4S] iron-sulfur cluster + SufBCD scaffold complex in the cytosol. SUF [4Fe-4S] Transfer, no gene assigned.
- [4Fe-4S] iron-sulfur cluster + 2 S-Adenosyl-L-methionine + H+ + NAD+ + Octanoate (protein bound) -> [2Fe-2S] iron-sulfur cluster + 2 5'-Deoxyadenosine + 2 Fe2+ + Lipoate (protein bound) + 2 L-Methionine + NADH in the cytosol. Lipoate synthase, encoded by WP_078320352.1.
- [2Fe-2S] iron-sulfur cluster + S-Adenosyl-L-methionine + Dethiobiotin -> [2Fe-1S] desulfurated iron-sulfur cluster + Biotin + 5'-Deoxyadenosine + H+ + L-Methionine in the cytosol. Biotin synthase, encoded by WP_077243361.1.
- [2Fe-1S] desulfurated iron-sulfur cluster + ATP + H2O + SufBCD scaffold complex + SufSE with bound sulfur -> ADP + 5 H+ + Phosphate + SufBCD with bound [2Fe-2S] cluster + SufSE sulfur acceptor complex in the cytosol. SUF [2Fe-2S] regeneration, encoded by WP_077243188.1 and WP_077243189.1 and WP_077243190.1 and WP_077243386.1 and WP_078319969.1.
- L-Cysteine + SufSE sulfur acceptor complex -> L-Alanine + SufSE with bound sulfur in the cytosol. SUF Cysteine desulfuration, encoded by WP_077243386.1 and WP_078319969.1.
- Fe2+ + Sirohydrochlorin -> 3 H+ + Siroheme in the cytosol. Sirohydrochlorin ferrochelatase (EC 4.99.1.4), encoded by WP_078319158.1.
- ATP + L-Cysteine + L-Glutamate -> ADP + Gamma-L-Glutamyl-L-cysteine + H+ + Phosphate in the cytosol. Gamma-glutamylcysteine synthetase (EC 6.3.2.2), encoded by WP_077243277.1.
- ATP + Gamma-L-Glutamyl-L-cysteine + Glycine -> ADP + Reduced glutathione + H+ + Phosphate in the cytosol. Glutathione synthetase (EC 6.3.2.3), encoded by WP_078319585.1.
- Formaldehyde + Reduced glutathione <-> Hydroxymethylglutathione in the cytosol. Formaldehyde glutathione ligase (spontaneous) (EC 4.4.1.22), spontaneous (no gene).
- Hydroxymethylglutathione + NAD+ <-> S-Formylglutathione + H+ + NADH in the cytosol. Formaldehyde dehydrogenase (EC 1.1.1, 1.1.1.284), encoded by WP_077243157.1.
- S-Formylglutathione + H2O -> Formate + Reduced glutathione + H+ in the cytosol. S-Formylglutathione hydralase (EC 3.1.2.12), encoded by WP_077243156.1.
- Oxidized glutathione + H+ + NADPH <-> 2 Reduced glutathione + NADP+ in the cytosol. Glutathione oxidoreductase (EC 1.8.1.7), encoded by WP_078319945.1.
- GTP + H2O -> 2-Amino-4-hydroxy-6-(erythro-1,2,3-trihydroxypropyl)dihydropteridine triphosphate + Formate + H+ in the cytosol. GTP cyclohydrolase I (EC 3.5.4.16), encoded by WP_077242888.1.
- 2-Amino-4-hydroxy-6-(erythro-1,2,3-trihydroxypropyl)dihydropteridine triphosphate + H2O -> Dihydroneopterin monophosphate + H+ + Diphosphate in the cytosol. Dihydroneopterin triphosphate pyrophosphatase (EC 3.6.1.67), encoded by WP_077242851.1 or WP_078319425.1 or WP_078319926.1 or WP_078320042.1.
- Dihydroneopterin monophosphate + H2O -> Dihydroneopterin + Phosphate in the cytosol. Dihydroneopterin monophosphate dephosphorylase (EC 3.6.1.-), encoded by WP_078319425.1 or WP_078319926.1 or WP_078320042.1.
- Dihydroneopterin <-> 6-hydroxymethyl dihydropterin + Glycolaldehyde in the cytosol. Dihydroneopterin aldolase reversible (EC 4.1.2.25), encoded by WP_077242903.1.
- 6-hydroxymethyl dihydropterin + ATP -> 6-hydroxymethyl-dihydropterin pyrophosphate + AMP + H+ in the cytosol. 6-hydroxymethyl-dihydropterin pyrophosphokinase (EC 2.7.6.3), encoded by WP_078320587.1.
- GTP + 3 H2O -> 2,5-Diamino-6-(ribosylamino)-4-(3H)-pyrimidinone 5'-phosphate + Formate + 2 H+ + Diphosphate in the cytosol. GTP cyclohydrolase II (25drapp) (EC 3.5.4.25), no gene assigned.
- 2,5-Diamino-6-(ribosylamino)-4-(3H)-pyrimidinone 5'-phosphate + H+ + H2O -> 5-Amino-6-(5'-phosphoribosylamino)uracil + Ammonium in the cytosol. Diaminohydroxyphosphoribosylaminopryrimidine deaminase (25drapp) (EC 3.5.4.26), encoded by WP_078320863.1.
- 5-Amino-6-(5'-phosphoribosylamino)uracil + H+ + NADPH -> 5-Amino-6-(5'-phosphoribitylamino)uracil + NADP+ in the cytosol. 5-amino-6-(5-phosphoribosylamino)uracil reductase (EC 1.1.1.193), encoded by WP_078320863.1.
- 5-Amino-6-(5'-phosphoribitylamino)uracil + H2O -> 4-(1-D-Ribitylamino)-5-aminouracil + Phosphate in the cytosol. Pyrimidine phosphatase (EC 3.1.3.-), no gene assigned.
- ATP + GTP -> AMP + Guanosine 3'-diphosphate 5'-triphosphate + H+ in the cytosol. GTP diphosphokinase (EC 2.7.6.5), encoded by WP_077242804.1 or WP_077243356.1.
- Guanosine 3'-diphosphate 5'-triphosphate + H2O -> H+ + Phosphate + Guanosine 3',5'-bis(diphosphate) in the cytosol. Guanosine-5'-triphosphate,3'-diphosphate diphosphatase (EC 3.6.1.40), encoded by WP_078319471.1.
- H2O + Guanosine 3',5'-bis(diphosphate) -> GDP + Diphosphate in the cytosol. Guanosine-3',5'-bis(diphosphate) 3'-diphosphatase (EC 3.1.7.2), encoded by WP_078319692.1.
- 4-Amino-5-hydroxymethyl-2-methylpyrimidine + ATP -> 4-Amino-2-methyl-5-phosphomethylpyrimidine + ADP + H+ in the cytosol. Hydroxymethylpyrimidine kinase (ATP) (EC 2.7.1.49), encoded by WP_078319703.1 or WP_078320599.1 or WP_078320600.1.
- H+ + 1-hydroxy-2-methyl-2-(E)-butenyl 4-diphosphate + NADH -> H2O + Isopentenyl diphosphate + NAD+ in the cytosol. 1-hydroxy-2-methyl-2-(E)-butenyl 4-diphosphate reductase (ipdp) (EC 1.17.1.2), encoded by WP_077242835.1 or WP_078319774.1.
- H+ + Octanoyl-ACP (n-C8:0ACP) -> Acyl carrier protein + Octanoate (protein bound) in the cytosol. Lipoyl(octanoyl) transferase, encoded by WP_078320351.1.
- 3-Methyl-2-oxobutanoate + H2O + 5,10-Methylenetetrahydrofolate -> 2-Dehydropantoate + 5,6,7,8-Tetrahydrofolate in the cytosol. 3-methyl-2-oxobutanoate hydroxymethyltransferase (EC 2.1.2.11), encoded by WP_078320586.1.
- 2-Dehydropantoate + H+ + NADPH -> NADP+ + (R)-Pantoate in the cytosol. 2-dehydropantoate 2-reductase (EC 1.1.1.169), encoded by WP_077242801.1 or WP_078319160.1 or WP_078320542.1.
- H2O + NAD+ -> AMP + 2 H+ + NMN in the cytosol. NAD diphosphatase (EC 3.6.1.9), encoded by WP_077242982.1 or WP_078318830.1.
- ATP + H+ + NMN -> NAD+ + Diphosphate in the cytosol. Nicotinamide-nucleotide adenylyltransferase (EC 2.7.7.18), encoded by WP_078320343.1.
- ATP + NAD+ -> ADP + H+ + NADP+ in the cytosol. NAD kinase (EC 2.7.1.23), encoded by WP_078320060.1.
- ATP + Deamino-NAD+ + Ammonium -> AMP + H+ + NAD+ + Diphosphate in the cytosol. NAD synthase (nh3) (EC 6.3.1.5), encoded by WP_078319175.1 or WP_078319911.1.
- O-Succinylbenzoyl-CoA -> CoA + 1,4-Dihydroxy-2-naphthoate in the cytosol. Naphthoate synthase (EC 4.1.3.36), encoded by WP_078320817.1.
- ATP + Pyridoxal -> ADP + H+ + Pyridoxal 5'-phosphate in the cytosol. Pyridoxal kinase (EC 2.7.1.35), no gene assigned.
- ATP + N Ribosylnicotinamide C11H15N2O5 -> ADP + H+ + NMN in the cytosol. Ribosylnicotinamide kinase (EC 2.7.1.22), encoded by WP_077242750.1.
- S-Adenosyl-L-methionine + NADPH + L-Tyrosine -> P-Cresol + 5'-Deoxyadenosine + Dehydroglycine + H+ + L-Methionine + NADP+ in the cytosol. Tyrosine lyase (EC 4.1.99.19), encoded by WP_078319670.1.
- Coproporphyrinogen III + 2 H+ + O2 -> 2 CO2 + 2 H2O + Protoporphyrinogen IX in the cytosol. Coproporphyrinogen oxidase (O2 required) (EC 1.3.3.3), encoded by WP_078319749.1.
- 1.5 O2 + Protoporphyrinogen IX -> 3 H2O + Protoporphyrin in the cytosol. Protoporphyrinogen oxidase (aerobic) (EC 1.3.3.4), encoded by WP_078320271.1 or WP_078320601.1.
- 2 S-Adenosyl-L-methionine + Coproporphyrinogen III -> 2 CO2 + 2 5'-Deoxyadenosine + 2 L-Methionine + Protoporphyrinogen IX in the cytosol. Oxygen Independent coproporphyrinogen-III oxidase (EC 1.3.99.22), encoded by WP_078319657.1 or WP_078320040.1.
- L-Glutamate 1-semialdehyde <-> 5-Amino-4-oxopentanoate in the cytosol. Glutamate-1-semialdehyde aminotransferase (EC 5.4.3.8), encoded by WP_078320598.1.
- 2 5-Amino-4-oxopentanoate -> H+ + 2 H2O + Porphobilinogen in the cytosol. Porphobilinogen synthase (EC 4.2.1.24), encoded by WP_078320719.1.
- H2O + 4 Porphobilinogen -> Hydroxymethylbilane + 4 Ammonium in the cytosol. Hydroxymethylbilane synthase (EC 4.3.1.8), encoded by WP_078319646.1.
- Hydroxymethylbilane -> H2O + Uroporphyrinogen III in the cytosol. Uroporphyrinogen-III synthase (EC 4.2.1.75), encoded by WP_078319647.1.
- 2 S-Adenosyl-L-methionine + Uroporphyrinogen III -> 2 S-Adenosyl-L-homocysteine + Dihydrosirohydrochlorin + H+ in the cytosol. Uroporphyrinogen methyltransferase (EC 2.1.1.107), encoded by WP_078319158.1 or WP_078319648.1.
- Dihydrosirohydrochlorin + NAD+ -> H+ + NADH + Sirohydrochlorin in the cytosol. Sirohydrochlorin dehydrogenase (NAD) (EC 1.3.1.76), encoded by WP_078319158.1.
- 4 H+ + Uroporphyrinogen III -> 4 CO2 + Coproporphyrinogen III in the cytosol. Uroporphyrinogen decarboxylase (uroporphyrinogen III) (EC 4.1.1.37), encoded by WP_078319610.1.
- L-Glutamyl-tRNA(Glu) + H+ + NADPH -> L-Glutamate 1-semialdehyde + NADP+ + TRNA (Glu) in the cytosol. Glutamyl-tRNA reductase (EC 1.2.1.70), encoded by WP_078320269.1.
- ATP + L-Glutamate + TRNA (Glu) -> AMP + L-Glutamyl-tRNA(Glu) + Diphosphate in the cytosol. Glutamyl-tRNA synthetase (EC 6.1.1.24), encoded by WP_077242791.1 or WP_078320591.1.

Genes: WP_078319174.1, WP_078319444.1, WP_077243218.1, WP_077242677.1, WP_077243347.1, WP_078320861.1, WP_078320707.1, WP_078318825.1, WP_078319661.1, WP_078320863.1, WP_078320584.1, WP_077242819.1, WP_078319011.1, WP_078319012.1, WP_078319030.1, WP_078319291.1, WP_077243361.1, WP_078319186.1, WP_078320265.1, WP_078319699.1, WP_078319008.1, WP_078319010.1, WP_078319749.1, WP_078319657.1, WP_078320040.1, WP_078320444.1, WP_078320865.1, WP_078319418.1, WP_078319772.1, WP_077242728.1, WP_077242777.1, WP_077242903.1, WP_078320572.1, WP_078319458.1, WP_078319781.1, WP_077242835.1, WP_078319425.1, WP_078319926.1, WP_078320042.1, WP_077242851.1, WP_077242849.1, WP_077242801.1, WP_078319160.1, WP_078320542.1, WP_077243079.1, WP_078319608.1, WP_078320665.1, WP_078319467.1, WP_077243157.1, WP_077243057.1, WP_078320166.1, WP_078319495.1, WP_078320184.1, WP_078320598.1, WP_077243277.1, WP_078320269.1, WP_077242791.1, WP_078320591.1, WP_078319945.1, WP_078319585.1, WP_077242888.1, WP_078319471.1, WP_077242804.1, WP_077243356.1, WP_078319700.1, WP_078319646.1, WP_078319703.1, WP_078320599.1, WP_078320600.1, WP_078320587.1, WP_077243126.1, WP_078319774.1, WP_078320351.1, WP_078320352.1, WP_077243065.1, WP_077243377.1, WP_078320586.1, WP_078319060.1, WP_078320273.1, WP_077242982.1, WP_078318830.1, WP_078320060.1, WP_078319175.1, WP_078319911.1, WP_078320343.1, WP_078319757.1, WP_078320817.1, WP_078319502.1, WP_078319468.1, WP_078320709.1, WP_078320585.1, WP_078319957.1, WP_078320218.1, WP_077242808.1, WP_077242913.1, WP_078320126.1, WP_078320615.1, WP_078320719.1, WP_078320523.1, WP_078319692.1, WP_078320271.1, WP_078320601.1, WP_078320535.1, WP_077242962.1, WP_078320442.1, WP_078320866.1, WP_078320864.1, WP_077242750.1, WP_077243188.1, WP_077243189.1, WP_077243190.1, WP_077243386.1, WP_078319969.1, WP_077243156.1, WP_078319158.1, WP_078319486.1, WP_078320868.1, WP_078319670.1, WP_077243081.1, WP_078319648.1, WP_078319647.1, WP_078319610.1

Subsystem: Cofactor and Prosthetic Group Biosynthesis